DTTP biosynthesis in Tenacibaculum holothuriorum

Class: Pyrimidine metabolism. Proteins placed by automatic annotation (unreviewed entries).

Member: thymidylate synthase (EC 2.1.1.45). Genes: thyA (WH52_13895, A0A1Y2PB14)
  dUMP + (6R)-5,10-methylene-5,6,7,8-tetrahydrofolate = 7,8-dihydrofolate + dTMP [RHEA:12104]
